Oxidative phosphorylation in Leptothrix ochracea L12

Class: Energy metabolism. Proteins placed by automatic annotation (unreviewed entries).

Member: cytochrome-c oxidase (EC 7.1.1.9). Genes: LepocDRAFT_00002250 (I4Z5K2)
  4 Fe(II)-[cytochrome c] + O2 + 8 H(+)(in) = 4 Fe(III)-[cytochrome c] + 2 H2O + 4 H(+)(out) [RHEA:11436]
Other members. Genes: LepocDRAFT_00002280 (I4Z5K5)
